MapMan bin: Phytohormone action > signalling peptides > NCRP (non-cysteine-rich-peptide) category > CIF-peptide activity > CIF/TWS1-peptide receptor (GSO)
Species: Vanilla planifolia
Database: MapMan bin assignment (PLAZA 5.0)
Identifier: 11.10.1.4.3
Parent bin: Phytohormone action > signalling peptides > NCRP (non-cysteine-rich-peptide) category > CIF-peptide activity

Genes assigned to this bin (2):
- HPP92_010216
- HPP92_003441
